# Photosynthesis > photophosphorylation > chlororespiration > NADH dehydrogenase-like (NDH) complex > assembly and maintenance > assembly factor (CRR42)

Organism: Physcomitrium patens
Source: MapMan bin assignment (PLAZA 5.0)

Genes assigned to this bin (1):
- LOC112280002 (uncharacterized LOC112280002)

Identifier: 1.1.8.1.6.9
Parent bin: Photosynthesis > photophosphorylation > chlororespiration > NADH dehydrogenase-like (NDH) complex > assembly and maintenance
